MLOC_78895 targets
Hordeum vulgare, PlantRegMap

Method: promoter motif matches that lie in conserved elements or pass the FunTFBS conservation filter

Targets with a functional binding site (FunTFBS) (3):
MLOC_5253, MLOC_11260, MLOC_7032

Targets with a motif in a conserved element (1):
MLOC_52402
